Glycolysis in Corynebacterium diphtheriae NCTC 13129

Class: Carbohydrate degradation. Proteins placed by automatic annotation (unreviewed entries).

Sub-pathway: D-glyceraldehyde 3-phosphate and glycerone phosphate from D-glucose
Step 3 of 4: 6-phosphofructokinase (EC 2.7.1.11). Genes: pfkA (DIP1088, Q6NHP3)
  beta-D-fructose 6-phosphate + ATP = beta-D-fructose 1,6-bisphosphate + ADP + H(+) [RHEA:16109]
Step 4 of 4: fructose-bisphosphate aldolase (EC 4.1.2.13). Genes: fba (DIP2094, Q6NF15)
  beta-D-fructose 1,6-bisphosphate = D-glyceraldehyde 3-phosphate + dihydroxyacetone phosphate [RHEA:14729]

Sub-pathway: pyruvate from D-glyceraldehyde 3-phosphate
Step 5 of 5: pyruvate kinase (EC 2.7.1.40). Genes: pyk (DIP1553, Q6NGG4)
  pyruvate + ATP = phosphoenolpyruvate + ADP + H(+) [RHEA:18157]
